# Lysine degradation - Streptomyces lydicus A02
KEGG pathway sld00310
Organism: Streptomyces lydicus A02 (Prokaryotes > Bacteria > Actinomycetota > Streptomyces)
Projected from a reference pathway through KEGG orthologs, so not all of it need apply to this organism.
Class: Metabolism > Amino acid metabolism

Lysine degradation, bacteria, L-lysine => glutarate => succinate/acetyl-CoA (module M00957, partly present)
1) L-Lysine => 5-Aminopentanamide. L-Lysine + Oxygen <=> 5-Aminopentanamide + CO2 + H2O (R00449, EC 1.13.12.2). Catalysed by lysine 2-monooxygenase: T261_6801, T261_6481.
2) 5-Aminopentanamide => 5-Aminopentanoate. 5-Aminopentanamide + H2O <=> 5-Aminopentanoate + Ammonia (R02273, EC 3.5.1.30). Catalysed by 5-aminopentanamidase: T261_6800.
3) 5-Aminopentanoate <=> 5-Oxopentanoate. 5-Aminopentanoate + 2-Oxoglutarate <=> 5-Oxopentanoate + L-Glutamate (R02274, EC 2.6.1.48). Catalysed by 4-aminobutyrate aminotransferase / (S)-3-amino-2-methylpropionate transaminase / 5-aminovalerate transaminase: T261_2398.
4) 5-Oxopentanoate <=> Glutarate. 5-Oxopentanoate + NAD+ + H2O <=> Glutarate + NADH + H+ (R02401, EC 1.2.1.20). Catalysed by succinate-semialdehyde dehydrogenase / glutarate-semialdehyde dehydrogenase: T261_3302, T261_6959, T261_1138.
5) Glutarate + 2-Oxoglutarate => (S)-2-Hydroxyglutarate + Succinate. Reaction R12216. No gene is listed for this step.
6) (S)-2-Hydroxyglutarate => 2-Oxoglutarate. (S)-2-Hydroxyglutarate + Quinone <=> 2-Oxoglutarate + Hydroquinone (R12217, EC 1.1.5.13). Catalysed by (S)-2-hydroxyglutarate dehydrogenase: T261_4476.
7) From the product of step 4: Glutarate => Glutaryl-CoA. Reaction R13035. No gene is listed for this step.
8) Glutaryl-CoA => Crotonoyl-CoA. Glutaryl-CoA + Electron-transferring flavoprotein <=> Crotonoyl-CoA + Reduced electron-transferring flavoprotein + CO2 (R02488, EC 1.3.8.6). Catalysed by glutaryl-CoA dehydrogenase: T261_6421.
9) Crotonoyl-CoA => (S)-3-Hydroxybutanoyl-CoA. (S)-3-Hydroxybutanoyl-CoA <=> Crotonoyl-CoA + H2O (R03026, EC 4.2.1.17). Catalysed by enoyl-CoA hydratase: T261_2618; 3-hydroxyacyl-CoA dehydrogenase / enoyl-CoA hydratase / 3-hydroxybutyryl-CoA epimerase: T261_1241.
10) (S)-3-Hydroxybutanoyl-CoA <=> Acetoacetyl-CoA. (S)-3-Hydroxybutanoyl-CoA + NAD+ <=> Acetoacetyl-CoA + NADH + H+ (R01975, EC 1.1.1.35). Catalysed by 3-hydroxyacyl-CoA dehydrogenase / enoyl-CoA hydratase / 3-hydroxybutyryl-CoA epimerase: T261_1241.
11) Acetoacetyl-CoA => Acetyl-CoA. 2 Acetyl-CoA <=> CoA + Acetoacetyl-CoA (R00238, EC 2.3.1.9). Catalysed by acetyl-CoA C-acetyltransferase: T261_5757, T261_5012, T261_7162, T261_0446, T261_2671, T261_1242.

Further reactions
* L-Lysine <=> D-Lysine (R00460, EC 5.1.1.10). Catalysed by amino-acid racemase: T261_0165.
* L-2-Aminoadipate 6-semialdehyde <=> L-2-Aminoadipate (R13037). Catalysed by L-aminoadipate-semialdehyde dehydrogenase: T261_6988.
* Enzyme N6-(dihydrolipoyl)lysine => Enzyme N6-(lipoyl)lysine. Enzyme N6-(dihydrolipoyl)lysine + NAD+ <=> Enzyme N6-(lipoyl)lysine + NADH + H+ (R07618, EC 1.8.1.4). Catalysed by dihydrolipoyl dehydrogenase: T261_5994, T261_1991.
* 4-Trimethylammoniobutanal => 4-Trimethylammoniobutanoate. 4-Trimethylammoniobutanal + NAD+ + H2O <=> 4-Trimethylammoniobutanoate + NADH + H+ (R03283, EC 1.2.1.3). Catalysed by aldehyde dehydrogenase (NAD+): T261_6504, T261_3733, T261_0279, T261_3121, T261_5765.
